Protoheme biosynthesis in Sphingobacterium humi

Class: Porphyrin-containing compound metabolism. Proteins placed by automatic annotation (unreviewed entries).

Sub-pathway: protoheme from protoporphyrin-IX
Step 1 of 1: protoporphyrin ferrochelatase (EC 4.98.1.1); coproporphyrin ferrochelatase (EC 4.99.1.9). Genes: hemH (GQF63_15920, A0A6N8L2D5)
  heme b + 2 H(+) = protoporphyrin IX + Fe(2+) [RHEA:22584]
  Fe-coproporphyrin III + 2 H(+) = coproporphyrin III + Fe(2+) [RHEA:49572]
